Urate degradation in Paracidovorax valerianellae

Class: Purine metabolism. Proteins placed by automatic annotation (unreviewed entries).

Other members. Genes: SAMN05192589_107195 (A0A1G6W138)
